Phosphatidylethanolamine biosynthesis in Streptomyces taklimakanensis

Class: Phospholipid metabolism. Proteins placed by automatic annotation (unreviewed entries).

Sub-pathway: phosphatidylethanolamine from CDP-diacylglycerol
Step 2 of 2: phosphatidylserine decarboxylase (EC 4.1.1.65). Genes: psd (F0L17_21230, A0A6G2BH62)
  a 1,2-diacyl-sn-glycero-3-phospho-L-serine + H(+) = a 1,2-diacyl-sn-glycero-3-phosphoethanolamine + CO2 [RHEA:20828]
